# Propanoate metabolism - Vibrio gigantis
KEGG pathway vgi00640
Organism: Vibrio gigantis (Prokaryotes > Bacteria > other Gammaproteobacteria > Vibrio)
Derived from the reference map by orthology, which does not show that the pathway is active here.
Only part of this genome's gene assignments is listed here.
Class: Metabolism > Carbohydrate metabolism

Methylcitrate cycle (module M00982, complete in this genome):
1) Oxaloacetate + Propanoyl-CoA <=> 2-Methylcitrate. 2-Methylcitrate + CoA <=> Propanoyl-CoA + Oxaloacetate + H2O (R00931, EC 2.3.3.5). Catalysed by 2-methylcitrate synthase: prpC (MID13_08645).
2) 2-Methylcitrate => 2-Methyl-trans-aconitate. 2-Methylcitrate <=> 2-Methyl-trans-aconitate + H2O (R11263, EC 4.2.1.117). Catalysed by 2-methylcitrate dehydratase (2-methyl-trans-aconitate forming): acnD (MID13_08640).
3) 2-Methyl-trans-aconitate <=> (Z)-But-2-ene-1,2,3-tricarboxylate (R11264, EC 5.3.3.-). Catalysed by 2-methylaconitate isomerase: prpF (MID13_08635).
4) (Z)-But-2-ene-1,2,3-tricarboxylate <=> (2S,3R)-3-Hydroxybutane-1,2,3-tricarboxylate. (2S,3R)-3-Hydroxybutane-1,2,3-tricarboxylate <=> (Z)-But-2-ene-1,2,3-tricarboxylate + H2O (R04425, EC 4.2.1.99). Catalysed by aconitate hydratase 2 / 2-methylisocitrate dehydratase: acnB (MID13_12715).
5) (2S,3R)-3-Hydroxybutane-1,2,3-tricarboxylate <=> Succinate. (2S,3R)-3-Hydroxybutane-1,2,3-tricarboxylate <=> Pyruvate + Succinate (R00409, EC 4.1.3.30). Catalysed by isocitrate/methylisocitrate lyase: MID13_17100; methylisocitrate lyase: prpB (MID13_08650).
6) Succinate => Fumarate. Quinone + Succinate <=> Hydroquinone + Fumarate (R02164, EC 1.3.5.1). Catalysed by succinate dehydrogenase flavoprotein subunit: sdhA (MID13_11280); succinate dehydrogenase iron-sulfur subunit: MID13_11275; succinate dehydrogenase cytochrome b subunit: sdhC (MID13_11290); succinate dehydrogenase membrane anchor subunit: sdhD (MID13_11285); succinate dehydrogenase flavoprotein subunit: frdA (MID13_01200); succinate dehydrogenase iron-sulfur subunit: MID13_01195; succinate dehydrogenase subunit C: frdC (MID13_01190); succinate dehydrogenase subunit D: frdD (MID13_01185).
7) Fumarate => (S)-Malate. (S)-Malate <=> Fumarate + H2O (R01082, EC 4.2.1.2). Catalysed by fumarate hydratase, class I: MID13_06240; fumarate hydratase, class II: MID13_14550.
8) (S)-Malate => Oxaloacetate. (S)-Malate + NAD+ <=> Oxaloacetate + NADH + H+ (R00342, EC 1.1.1.37). Catalysed by malate dehydrogenase: mdh (MID13_01880).

Further reactions:
* Propenoyl-CoA <=> 3-Hydroxypropionyl-CoA. 3-Hydroxypropionyl-CoA <=> Propenoyl-CoA + H2O (R03045, EC 4.2.1.17). Catalysed by 3-hydroxyacyl-CoA dehydrogenase / enoyl-CoA hydratase / 3-hydroxybutyryl-CoA epimerase: fadJ (MID13_04245); 3-hydroxyacyl-CoA dehydrogenase / enoyl-CoA hydratase / 3-hydroxybutyryl-CoA epimerase / enoyl-CoA isomerase: fadB (MID13_00170).
* Propanoyl-CoA <=> Propionyladenylate. Propionyladenylate + CoA <=> AMP + Propanoyl-CoA (R00926, EC 6.2.1.1, 6.2.1.17). Catalysed by acetyl-CoA synthetase: acs (MID13_14575); propionyl-CoA synthetase: MID13_08630.
* Propionyladenylate <=> Propanoate. ATP + Propanoate <=> Diphosphate + Propionyladenylate (R01354, EC 6.2.1.1, 6.2.1.17). Catalysed by acetyl-CoA synthetase: acs; propionyl-CoA synthetase: MID13_08630.
* Propanoyl phosphate <=> Propanoyl-CoA. Propanoyl-CoA + Orthophosphate <=> Propanoyl phosphate + CoA (R00921, EC 2.3.1.8). Catalysed by phosphate acetyltransferase: pta (MID13_17125); phosphate acetyltransferase: pta (MID13_10620).
* 2-Oxobutanoate <=> Propanoyl-CoA. 2-Oxobutanoate + CoA <=> Propanoyl-CoA + Formate (R06987, EC 2.3.1.54). Catalysed by formate C-acetyltransferase: pflB (MID13_10340).
* Enzyme N6-(dihydrolipoyl)lysine => Enzyme N6-(lipoyl)lysine. Enzyme N6-(dihydrolipoyl)lysine + NAD+ <=> Enzyme N6-(lipoyl)lysine + NADH + H+ (R07618, EC 1.8.1.4). Catalysed by dihydrolipoyl dehydrogenase: lpdA (MID13_12800), MID13_14285.
* Propanoate <=> Propanoyl phosphate. ATP + Propanoate <=> ADP + Propanoyl phosphate (R01353, EC 2.7.2.1). Catalysed by acetate kinase: MID13_10615, MID13_17610.
* Propenoyl-CoA => Propanoyl-CoA. Propanoyl-CoA + NADP+ <=> Propenoyl-CoA + NADPH + H+ (R00919, EC 1.3.1.-). Catalysed by acrylyl-CoA reductase (NADPH): MID13_00160.
* Acetyl-CoA => Malonyl-CoA. ATP + Acetyl-CoA + HCO3- <=> ADP + Orthophosphate + Malonyl-CoA (R00742, EC 6.4.1.2). Catalysed by acetyl-CoA carboxylase, biotin carboxylase subunit: accC (MID13_14590); acetyl-CoA carboxylase carboxyl transferase subunit alpha: accA (MID13_11735); acetyl-CoA carboxylase carboxyl transferase subunit beta: accD (MID13_11045); acetyl-CoA carboxylase biotin carboxyl carrier protein: accB (MID13_14585).
* Succinate <=> Succinyl-CoA. ATP + Succinate + CoA <=> ADP + Orthophosphate + Succinyl-CoA (R00405, EC 6.2.1.5). Catalysed by succinyl-CoA synthetase alpha subunit: sucD (MID13_11255); succinyl-CoA synthetase beta subunit: sucC (MID13_11260).
* Glycerone phosphate => Methylglyoxal. Glycerone phosphate <=> Methylglyoxal + Orthophosphate (R01016, EC 4.2.3.3). Catalysed by methylglyoxal synthase: MID13_17975.

Modules complete in this genome:
* Methylcitrate cycle (M00982)
